EMBL GEMs Microbacterium resistens NBRC 103078: Starch and sucrose metabolism
Organism: Microbacterium resistens NBRC 103078
5 reactions and 5 genes.
The model file names no subsystems; reactions are grouped by the subsystem or pathway that their identifiers have in BiGG, VMH, KEGG or MetaCyc, so a group may be only a fragment of its pathway.

- H2O + Cellobiose -> 2 D-Glucose in the cytosol. Beta-glucosidase (EC 3.2.1.74), encoded by WP_067245234.1 or WP_067247975.1.
- H2O + Alpha,alpha'-Trehalose 6-phosphate -> D-Fructose + D-Glucose 6-phosphate in the cytosol. Beta-fructofuranosidase, encoded by K8F61_RS15420.
- H2O + Maltose 6'-phosphate -> D-Glucose 6-phosphate + D-Glucose in the cytosol. Maltose 6  phosphate glucosidase (EC 3.2.1.122), encoded by K8F61_RS15420.
- H2O + Maltose -> 2 D-Glucose in the cytosol. Alpha glucosidase (EC 3.2.1.20), encoded by K8F61_RS11860.
- Maltose + Phosphate -> D-Glucose + Beta D Glucose 1 phosphate in the cytosol. Maltose phosphorylase (EC 2.4.1.8), encoded by K8F61_RS18310.

Genes: WP_067245234.1, WP_067247975.1, K8F61_RS15420, K8F61_RS11860, K8F61_RS18310